# Nucleotide metabolism > deoxynucleotides > catabolism > deoxyguanidine triphosphatase (VEN4)

Organism: Setaria italica
Source: MapMan bin assignment (PLAZA 5.0)

Genes assigned to this bin (1):
- Seita.5G073200

Identifier: 6.3.3.3
Parent bin: Nucleotide metabolism > deoxynucleotides > catabolism
